Nucleotide Metabolism in Rhodopirellula maiorica SM1
Subsystem of EMBL GEMs Rhodopirellula maiorica SM1, a genome-scale metabolic model of Rhodopirellula maiorica SM1. It holds 3 reactions and 4 genes.
The model file names no subsystems; reactions are grouped by the subsystem or pathway that their identifiers have in BiGG, VMH, KEGG or MetaCyc, so a group may be only a fragment of its pathway.

1. Adenylate kinase (Inorganic triphosphate), EC 2.7.4.3
   AMP + Inorganic triphosphate <-> ADP + Diphosphate  (cytosol)
   Genes: WP_008699618.1 or WP_008703493.1

2. CTP synthase  NH3, EC 6.3.4.2
   ATP + Ammonium + UTP -> ADP + CTP + 2 H+ + Phosphate  (cytosol)
   Genes: WP_040764524.1

3. 5-Methylcytosine aminohydrolase, EC 3.5.4.1
   H+ + H2O + 5-Methylcytosine <-> Ammonium + Thymine  (cytosol)
   Genes: WP_040769307.1

Genes: WP_008699618.1, WP_008703493.1, WP_040764524.1, WP_040769307.1